Phosphatidylglycerol biosynthesis in Candidatus Kinetoplastidibacterium stringomonadis TCC290E

Class: Phospholipid metabolism. Proteins placed by automatic annotation (unreviewed entries).

Sub-pathway: phosphatidylglycerol from CDP-diacylglycerol
Step 2 of 2: phosphatidylglycerophosphatase (EC 3.1.3.27). Genes: CONE_0498 (M1L6T6)
  a 1,2-diacyl-sn-glycero-3-phospho-(1'-sn-glycero-3'-phosphate) + H2O = a 1,2-diacyl-sn-glycero-3-phospho-(1'-sn-glycerol) + phosphate [RHEA:33751]
